Tryptophan metabolism in Stenotrophomonas maltophilia ATCC 19867
Subsystem of AGORA2 Stenotrophomonas maltophilia ATCC 19867, a genome-scale metabolic model of Stenotrophomonas maltophilia ATCC 19867, version 2.01. It holds 21 reactions and 27 genes.

reaction | equation | compartment | EC | gene rule | PMID
5-Hydroxy-L-Tryptophan Decarboxy-Lyase | 5-hydroxy-L-tryptophan + H+ => CO2 + Serotonin | cytosol | 4.1.1.28 | ppc or ppc | -
5-Hydroxyindoleacetaldehyde:Oxygen Oxidoreductase | (5-hydroxyindol-3-yl)acetaldehyde + H2O + O2 => 5-Hydroxyindoleacetate + Hydrogen peroxide + H+ | cytosol | 1.2.3.1 | G370_RS0104025 | -
5-Hydroxykynurenamine Decarboxy-Lyase | 5-hydroxykynurenine + H+ => 5-Hydroxykynurenamine + CO2 | cytosol | 4.1.1.28 | ppc or ppc | -
Acetyl Coenzyme A C-Acetyltransferase | 2 Acetyl-CoA <=> Acetoacetyl-CoA + CoA | cytosol | 2.3.1.9 | (G370_RS0119865 or G370_RS0114860 or G370_RS0118550) or (G370_RS0119865 or WP_019661927.1 or pcaF or G370_RS0119865 or G370_RS0118550 or G370_RS0114860 or G370_RS0114860) | -
anthranilate synthase | chorismate + L-glutamine => anthranilate + L-glutamate + H+ + Pyruvate | cytosol | 4.1.3.27 | 1279018.3.517_1.peg | -
anthranilate phosphoribosyltransferase | anthranilate + 5-Phospho-alpha-D-ribose 1-diphosphate => Diphosphate + N-(5-Phospho-D-ribosyl)anthranilate | cytosol | 2.4.2.18 | 1279018.3.513_5.peg | -
phosphoribosylanthranilate isomerase | N-(5-Phospho-D-ribosyl)anthranilate <=> 1-(2-Carboxyphenylamino)-1-deoxy-D-ribulose 5-phosphate | cytosol | 5.3.1.24 | 1279018.3.1968_6.peg | -
indole-3-glycerol-phosphate synthase | 1-(2-Carboxyphenylamino)-1-deoxy-D-ribulose 5-phosphate + H+ => C-(3-Indolyl)-glycerol 3-phosphate + CO2 + H2O | cytosol | 4.1.1.48 | 1279018.3.512_9.peg | -
tryptophan synthase (indoleglycerol phosphate) | C-(3-Indolyl)-glycerol 3-phosphate + L-serine => Glyceraldehyde 3-phosphate + H2O + L-tryptophan | cytosol | 4.2.1.20 | 1279018.3.1963_10.peg or 1279018.3.1965_11.peg | -
(1S,2R)-1-C-(indol-3-yl)glycerol 3-phosphate | C-(3-Indolyl)-glycerol 3-phosphate <=> Glyceraldehyde 3-phosphate + Indole | cytosol | 4.2.1.20 | (trpA and trpB) or hemB | -
tryptophan synthase (indole) | Indole + L-serine => H2O + L-tryptophan | cytosol | 4.2.1.122, 4.2.1.20 | (trpB and trpA) or hemB | -
L-Tryptophan Decarboxy-Lyase | H+ + L-tryptophan => CO2 + Tryptamine | cytosol | 4.1.1.28 | ppc or ppc | -
L-Tryptophan:Oxygen 2, 3-Oxidoreductase (Decyclizing) | O2 + L-tryptophan => N-formyl-L-kynurenine | cytosol | 1.13.11.11, 1.13.11.52 | (G370_RS0116175 or G370_RS0116175) or (G370_RS0116175 or G370_RS0116175) | -
anthranilate synthase 2 | chorismate + Ammonium => anthranilate + H2O + H+ + Pyruvate | cytosol | 4.1.3.27 | (G370_RS0116050 and trpE) or (prpB or prpB) | -
5-(2-Formylethyl)-4,6-dihydroxypicolinate: NADP+ Oxidoreductase | 5-(beta-Formylethyl)-4,6-dihydroxypicolinate + H2O + NADP+ <=> 5-(beta-Carboxyethyl)-4,6-dihydroxypicolinate + 2 H+ + NADPH | cytosol | - | G370_RS0110770 or G370_RS0110770 | -
5-(2-Formylethyl)-4,6-dihydroxypicolinate: NAD+ Oxidoreductase | 5-(beta-Formylethyl)-4,6-dihydroxypicolinate + H2O + NAD+ <=> 5-(beta-Carboxyethyl)-4,6-dihydroxypicolinate + 2 H+ + NADH | cytosol | - | G370_RS0110770 or G370_RS0110770 | -
Kynurenine 3-Monooxygenase | L-kynurenine + H+ + NADPH + O2 => H2O + 3-hydroxy-L-kynurenine + NADP+ | cytosol | 1.14.13.9 | G370_RS0109445 or G370_RS0109445 | -
3-Hydroxy-L-Kynurenine Hydrolase | H2O + 3-hydroxy-L-kynurenine => 3-hydroxyanthranilate + L-alanine | cytosol | 3.7.1.3 | kynU or kynU | -
3-Hydroxyanthranilate 3, 4-Dioxygenase | 3-hydroxyanthranilate + O2 => cis,cis-2-amino-3-(3-oxoprop-1-enyl)but-2-enedioate + H+ | cytosol | 1.13.11.6 | (G370_RS0109435 or G370_RS0109435) or (G370_RS0109435 or G370_RS0109435) | -
Quinolinate Synthase (Eukaryotic) | cis,cis-2-amino-3-(3-oxoprop-1-enyl)but-2-enedioate => H2O + H+ + quinolinate(2-) | cytosol | - | G370_RS0109435 or G370_RS0109435 | -
Catalase | 2 3-hydroxyanthranilate + 4 O2 => Cinnavalininate + 2 Hydrogen peroxide + 4 H+ + 2 superoxide | cytosol | 1.11.1.6 | G370_RS0107450 or G370_RS0102855 or G370_RS0102855 or G370_RS0117865 or G370_RS0117865 | -

Genes: G370_RS0109435, ppc, G370_RS0104025, G370_RS0119865, G370_RS0114860, G370_RS0118550, WP_019661927.1, pcaF, 1279018.3.513_5.peg, 1279018.3.517_1.peg, G370_RS0116050, trpE, prpB, G370_RS0110770, kynU, G370_RS0107450, G370_RS0102855, G370_RS0117865, 1279018.3.512_9.peg, G370_RS0109445, 1279018.3.1968_6.peg, G370_RS0116175, 1279018.3.1963_10.peg, 1279018.3.1965_11.peg, trpB, trpA, hemB